Pathway: Prodigiosin biosynthesis - Streptomyces okerensis
KEGG pathway soke00333
Organism: Streptomyces okerensis (Prokaryotes > Bacteria > Actinomycetota > Streptomyces)
The steps and any description are KEGG's general ones. This genome's genes are matched to them by orthology.
Only part of this genome's gene assignments is listed here.
Class: Metabolism > Biosynthesis of other secondary metabolites

Reactions
Malonyl-CoA => Dodecanoyl-[acyl-carrier protein]. Malonyl-CoA + Acetyl-CoA <=> Dodecanoyl-[acyl-carrier protein] (R11671). Catalysed by 3-oxoacyl-[acyl-carrier protein] reductase: ACE1N8_05060.
